A KEGG organism pathway
Organism: Bartonella apis (Prokaryotes > Bacteria > Alphaproteobacteria > Bartonella)
Derived from the reference map by orthology, which does not show that the pathway is active here.

Reaction sequence 1:
1. 3-Phospho-D-glycerate => 3-Phosphonooxypyruvate. 3-Phospho-D-glycerate + NAD+ <=> 3-Phosphonooxypyruvate + NADH + H+ (R01513, EC 1.1.1.95). Catalysed by D-3-phosphoglycerate dehydrogenase / 2-oxoglutarate reductase: BBC0122_021640.
2. 3-Phosphonooxypyruvate => O-Phospho-L-serine. O-Phospho-L-serine + 2-Oxoglutarate <=> 3-Phosphonooxypyruvate + L-Glutamate (R04173, EC 2.6.1.52). Catalysed by phosphoserine aminotransferase: BBC0122_021650.
3. O-Phospho-L-serine => L-Serine. O-Phospho-L-serine + H2O <=> L-Serine + Orthophosphate (R00582, EC 3.1.3.3). Catalysed by phosphoserine phosphatase: BBC0122_010170.

Further reactions:
Glycine => L-Serine. 5,10-Methylenetetrahydrofolate + Glycine + H2O <=> Tetrahydrofolate + L-Serine (R00945, EC 2.1.2.1). Catalysed by glycine hydroxymethyltransferase: BBC0122_010290.
D-Glycerate => 2-Phospho-D-glycerate. D-Glycerate + ATP <=> 2-Phospho-D-glycerate + ADP (R08572, EC 2.7.1.165). Catalysed by glycerate 2-kinase: BBC0122_022370.
2-Phospho-D-glycerate <=> Phosphoenolpyruvate. 2-Phospho-D-glycerate <=> Phosphoenolpyruvate + H2O (R00658, EC 4.2.1.11). Catalysed by enolase 1/2/3: BBC0122_009250.
Oxaloacetate => (S)-Malate. (S)-Malate + NAD+ <=> Oxaloacetate + NADH + H+ (R00342, EC 1.1.1.37). Catalysed by malate dehydrogenase: BBC0122_024550.
Acetate <=> Acetyl phosphate. ATP + Acetate <=> ADP + Acetyl phosphate (R00315, EC 2.7.2.1). Catalysed by acetate kinase: BBC0122_023270.
Acetyl phosphate <=> Acetyl-CoA. Acetyl-CoA + Orthophosphate <=> CoA + Acetyl phosphate (R00230, EC 2.3.1.8). Catalysed by phosphate acetyltransferase: BBC0122_023280.
Acetate <=> Acetyl-CoA. ATP + Acetate + CoA <=> AMP + Diphosphate + Acetyl-CoA (R00235, EC 6.2.1.1). Catalysed by acetyl-CoA synthetase: BBC0122_023260.
(2R)-3-Sulfolactate => 3-Sulfopyruvate. (2R)-3-Sulfolactate + NAD+ <=> 3-Sulfopyruvate + NADH + H+ (R07136, EC 1.1.1.37). Catalysed by malate dehydrogenase: BBC0122_024550.
Glycerone phosphate <=> D-Fructose 1,6-bisphosphate. D-Fructose 1,6-bisphosphate <=> Glycerone phosphate + D-Glyceraldehyde 3-phosphate (R01068, EC 4.1.2.13). Catalysed by fructose-bisphosphate aldolase, class I: BBC0122_022770.
D-Fructose 1,6-bisphosphate => D-Fructose 6-phosphate. D-Fructose 1,6-bisphosphate + H2O <=> D-Fructose 6-phosphate + Orthophosphate (R00762, EC 3.1.3.11). Catalysed by fructose-1,6-bisphosphatase II / sedoheptulose-1,7-bisphosphatase: BBC0122_012310.
D-Fructose 6-phosphate => D-Fructose 1,6-bisphosphate. ATP + D-Fructose 6-phosphate <=> ADP + D-Fructose 1,6-bisphosphate (R00756, EC 2.7.1.11). Catalysed by 6-phosphofructokinase 2: BBC0122_011890.
L-Serine => 5,10-Methylenetetrahydromethanopterin. L-Serine + 5,6,7,8-Tetrahydromethanopterin <=> 5,10-Methylenetetrahydromethanopterin + Glycine + H2O (R09099, EC 2.1.2.1). Catalysed by glycine hydroxymethyltransferase: BBC0122_010290.
2-Phospho-D-glycerate <=> 3-Phospho-D-glycerate (R01518, EC 5.4.2.11). Catalysed by 2,3-bisphosphoglycerate-dependent phosphoglycerate mutase: BBC0122_018330.
Formate => CO2. Formate + NAD+ <=> H+ + CO2 + NADH (R00519, EC 1.17.1.9). Catalysed by formate dehydrogenase major subunit: BBC0122_022270, BBC0122_022290; formate dehydrogenase iron-sulfur subunit: BBC0122_022260; formate dehydrogenase subunit gamma: BBC0122_022250.
Trimethylamine N-oxide => Trimethylamine. Trimethylamine + 2 Ferricytochrome c + H2O <=> Trimethylamine N-oxide + 2 Ferrocytochrome c + 2 H+ (R02560, EC 1.7.2.3). Catalysed by trimethylamine-N-oxide reductase (cytochrome c): BBC0122_012130.

Other genes on the map:
BBC0122_012120: TorA specific chaperone [K03533]

Compounds on the reference map, across all species:
CO2; Pyruvate; Acetyl-CoA; Acetate; Oxaloacetate; Glycine; Glyoxylate; Formate; L-Serine; Formaldehyde; Phosphoenolpyruvate; L-Tyrosine; D-Fructose 6-phosphate; Tetrahydrofolate; Glycerone phosphate; D-Glyceraldehyde 3-phosphate; Methanol; 5,10-Methylenetetrahydrofolate; (S)-Malate; Hydroxypyruvate; Glycerone; 3-Phospho-D-glycerate; D-Ribulose 5-phosphate; Methylamine; Acetyl phosphate; D-Xylulose 5-phosphate; CO; D-Glycerate; 2-Oxoadipate; D-Fructose 1,6-bisphosphate; Tyramine; Dimethylamine; Trimethylamine; Sulfoacetaldehyde; 2-Phospho-D-glycerate; Methanofuran; Coenzyme F420; Formylmethanofuran; O-Phospho-L-serine; S-Formylglutathione; N-Methyl-L-glutamate; Reduced coenzyme F420; Trimethylamine N-oxide; 5,6,7,8-Tetrahydromethanopterin; 5-Formyl-5,6,7,8-tetrahydromethanopterin; Methane; 3-Phosphonooxypyruvate; Coenzyme M; 2-(Methylthio)ethanesulfonate; 5,10-Methenyltetrahydromethanopterin; L-Malyl-CoA; 5,10-Methylenetetrahydromethanopterin; 5-Methyl-5,6,7,8-tetrahydromethanopterin; Coenzyme B; 5-Amino-6-(1-D-ribitylamino)uracil; Coenzyme M 7-mercaptoheptanoylthreonine-phosphate heterodisulfide; 3-Sulfopyruvate; D-arabino-Hex-3-ulose 6-phosphate; (2R)-O-Phospho-3-sulfolactate; (2R)-3-Sulfolactate; S-(Hydroxymethyl)glutathione; (R)-(Homo)2-citrate; 2-Oxopimelate; 2-Oxosuberate; 7-Oxoheptanoic acid; 7-Mercaptoheptanoic acid; 7-Mercaptoheptanoylthreonine; (-)-threo-Iso(homo)2-citrate; (R)-(Homo)3-citrate; (-)-threo-Iso(homo)3-citrate; 5-Methyl-H4SPT; Tetrahydrosarcinapterin; Coenzyme F420-3; Coenzyme F420-1; Coenzyme F420-0; 7,8-Didemethyl-8-hydroxy-5-deazariboflavin; (2S)-Lactyl-2-diphospho-5'-guanosine; (2S)-2-Phospholactate; cis-(Homo)2-aconitate; cis-(Homo)3-aconitate; gamma-Glutamyltyramine; (5-Formylfuran-3-yl)methyl phosphate; [5-(Aminomethyl)furan-3-yl]methyl phosphate; [5-(Aminomethyl)furan-3-yl]methyl diphosphate; (4-{4-[2-(gamma-L-Glutamylamino)ethyl]phenoxymethyl}furan-2-yl)methanamine; 5-Amino-5-(4-hydroxybenzyl)-6-(D-ribitylimino)-5,6-dihydrouracil; Dehydro coenzyme F420-0; Enolpyruvoyl-2-diphospho-5'-guanosine

The pathway described above: Methane metabolism - Bartonella apis
KEGG pathway bapi00680
Class: Metabolism > Energy metabolism

Methane is metabolized principally by methanotrophs and methanogens in the global carbon cycle. Methanotrophs consume methane as the only source of carbon, while methanogens produce methane as a metabolic byproduct. Methylotrophs, which are microorganisms that can obtain energy for growth by oxidizing one-carbon compounds, such as methanol and methane, are situated between methanotrophs and methanogens. Methanogens can obtain energy for growth by converting a limited number of substrates to methane under anaerobic conditions. Three types of methanogenic pathways are known: CO2 to methane, methanol to methane, and acetate to methane. Methanogens use 2-mercaptoethanesulfonate (CoM; coenzyme M) as the terminal methyl carrier in methanogenesis and have four enzymes for CoM biosynthesis. Coenzyme B-Coenzyme M heterodisulfide reductase (Hdr), requiring for the final reaction steps of methanogenic pathway, is divided into two types: cytoplasmic HdrABC in most methanogens and membrane-bound HdrED in Methanosarcina species. In methanotrophs and methyltrophs methane is oxidized to form formaldehyde, which is at the diverging point for further oxidation to CO2 for energy source and assimilation for biosynthesis. There are three pathways that convert formaldehyde to C2 or C3 compounds: serine pathway, ribulose monophosphate pathway, and xylulose monophosphate pathway. The first two pathways are found in prokaryotes and the third is found in yeast. As a special case of methylotrophs, various amines can be used as carbon sources in trimethylamine metabolism.

Modules complete in this genome:
Serine biosynthesis, glycerate-3P => serine (M00020)

Related pathways:
Glycolysis / Gluconeogenesis; Pentose phosphate pathway; Glycine, serine and threonine metabolism; Lysine biosynthesis; Glyoxylate and dicarboxylate metabolism; Other carbon fixation pathways; Riboflavin metabolism; Folate biosynthesis; Nitrogen metabolism; Sulfur metabolism
